# Carbohydrate metabolism > nucleotide sugar biosynthesis > UDP-N-acetylglucosamine biosynthesis

Organism: Acer truncatum
Source: MapMan bin assignment (PLAZA 5.0)

Carbohydrate metabolism > nucleotide sugar biosynthesis > UDP-N-acetylglucosamine biosynthesis > de novo biosynthesis (6):
Atru.chr8.1538 Atru.chr10.419 Atru.BG.31.p Atru.chr6.1775 Atru.chr12.1748 Atru.ctg1436.5

Carbohydrate metabolism > nucleotide sugar biosynthesis > UDP-N-acetylglucosamine biosynthesis > salvage biosynthesis (2):
- Atru.chr6.2011
- Atru.chr10.841

Identifier: 3.13.9
Parent bin: Carbohydrate metabolism > nucleotide sugar biosynthesis
Child terms with annotated genes: Carbohydrate metabolism > nucleotide sugar biosynthesis > UDP-N-acetylglucosamine biosynthesis > de novo biosynthesis (6); Carbohydrate metabolism > nucleotide sugar biosynthesis > UDP-N-acetylglucosamine biosynthesis > salvage biosynthesis (2)
